A KEGG organism pathway
Organism: Erythrobacter litoralis DSM 8509 (Prokaryotes > Bacteria > Alphaproteobacteria > Erythrobacter)
Projected from a reference pathway through KEGG orthologs, so not all of it need apply to this organism.

## Genes
* Ga0102493_112169: preprotein translocase subunit SecY [K03076]
* Ga0102493_11497: preprotein translocase subunit SecE [K03073]
* Ga0102493_112456: preprotein translocase subunit SecG [K03075]
* Ga0102493_112960: preprotein translocase subunit SecD [K03072]
* Ga0102493_112959: preprotein translocase subunit SecF [K03074]
* Ga0102493_112961: preprotein translocase subunit YajC [K03210]
* Ga0102493_111436: YidC/Oxa1 family membrane protein insertase [K03217]
* Ga0102493_112723: preprotein translocase subunit SecA [K03070; EC 7.4.2.8]
* Ga0102493_111468: preprotein translocase subunit SecB [K03071]
* Ga0102493_112268: signal recognition particle subunit SRP54 [K03106; EC 3.6.5.4]
* Ga0102493_112939: Bacterial small signal recognition particle RNA [K01983]
* Ga0102493_112887: fused signal recognition particle receptor [K03110]
* Ga0102493_11232: sec-independent protein translocase protein TatA [K03116]
* Ga0102493_11231: sec-independent protein translocase protein TatB [K03117]
* Ga0102493_11230: sec-independent protein translocase protein TatC [K03118]
* Ga0102493_112770: signal peptidase I [K03100; EC 3.4.21.89]
* Ga0102493_113094: signal peptidase I [K03100; EC 3.4.21.89]
* Ga0102493_111047: signal peptidase II [K03101; EC 3.4.23.36]

The pathway described above: Protein export - Erythrobacter litoralis DSM 8509
KEGG pathway elq03060
Class: Genetic Information Processing > Folding, sorting and degradation

The protein export is the active transport of proteins from the cytoplasm to the exterior of the cell, or to the periplasmic compartment in Gram-negative bacteria. The sec dependent pathway is the general protein export system that transports newly synthesized proteins into or across the cell membrane. The translocation channel is formed from a conserved trimeric membrane protein complex, called the Sec61/SecY complex. The twin-arginine translocation (Tat) pathway is another protein transport system that transports folded proteins in bacteria, archaea, and chloroplasts. Many Tat systems comprise three functionally different membrane proteins, TatA, TatB, and TatC, but TatA and TatE seem to have overlapping functions, with TatA having by far the more important role.
